Quinolate metabolism in Illadopsis cleaveri

Class: Secondary metabolite metabolism. Proteins placed by automatic annotation (unreviewed entries).

Member: aminocarboxymuconate-semialdehyde decarboxylase (EC 4.1.1.45). Genes: Acmsd (ILLCLE_R06640, A0A7L1CG38)
  (2Z,4Z)-2-amino-3-carboxymuconate 6-semialdehyde + H(+) = 2-aminomuconate 6-semialdehyde + CO2 [RHEA:16557]
